Organism: Spizella passerina. Proteins placed by automatic annotation (unreviewed entries).

Sub-pathway: (S)-allantoin from urate
Step 1 of 3: factor independent urate hydroxylase (EC 1.7.3.3). Genes: Uox (SPIPAS_R05747, A0A852JXV5)
  urate + O2 + H2O = 5-hydroxyisourate + H2O2 [RHEA:21368]

Pathway: urate degradation (purine metabolism) in Spizella passerina.
